(R,R)-butane-2,3-diol biosynthesis in Propionibacterium cyclohexanicum

Class: Polyol metabolism. Proteins placed by automatic annotation (unreviewed entries).

Sub-pathway: (R,R)-butane-2,3-diol from pyruvate
Step 2 of 3: acetolactate decarboxylase (EC 4.1.1.5). Genes: SAMN05443377_10235 (A0A1H9PZ29)
  (2S)-2-acetolactate + H(+) = (R)-acetoin + CO2 [RHEA:21580]
